Hopanoid biosynthesis in Micromonospora chaiyaphumensis

Class: Secondary metabolite biosynthesis. Proteins placed by automatic annotation (unreviewed entries).

Other members. Genes: GA0070214_11814 (A0A1C4ZMV4)
